Murein Recycling in Marinomonas ushuaiensis DSM 15871
Subsystem of EMBL GEMs Marinomonas ushuaiensis DSM 15871, a genome-scale metabolic model of Marinomonas ushuaiensis DSM 15871. It holds 11 reactions and 9 genes.
The model file names no subsystems; reactions are grouped by the subsystem or pathway that their identifiers have in BiGG, VMH, KEGG or MetaCyc, so a group may be only a fragment of its pathway.

1. L-alanyl-gamma-L-glutamate peptidase (LALGP), EC 3.4.13.18
   L-alanine-L-glutamate + H2O => L-Alanine + L-Glutamate  (cytosol)
   Genes: WP_036159950.1

2. Murein D,D-endopeptidase (murein4px4px4p) (periplasm) (MDDEP4pp)
   H2O + Three disacharide linked murein units (tetrapeptide crosslinked tetrapeptide (A2pm->D-ala) & tetrapeptide corsslinked tetrapeptide (A2pm->D-ala)) (middle of chain) => Three disacharide linked murein units (tetrapeptide crosslinked tetrapeptide (A2pm->D-ala), one uncrosslinked tetrapaptide) (middle of chain)  (periplasm)

3. Murein lytic transglycosylase (murein4px4p4p) (periplasm) (MLTGY4pp)
   Three disacharide linked murein units (tetrapeptide crosslinked tetrapeptide (A2pm->D-ala), one uncrosslinked tetrapaptide) (middle of chain) => N-Acetyl-D-glucosamine(anhydrous)N-Acetylmuramyl-tetrapeptide + Two disacharide linked murein units, tetrapeptide corsslinked tetrapeptide (A2pm->D-ala) (middle of chain)  (periplasm)
   Genes: WP_036162443.1 or WP_036163352.1 or WP_036163588.1 or WP_051436178.1

4. N-Acetyl-D-glucosamine(anhydrous)N-Acetylmuramyl-tetrapeptide amidase (periplasm) (AGM4PApp)
   N-Acetyl-D-glucosamine(anhydrous)N-Acetylmuramyl-tetrapeptide + H2O => L-alanine-D-glutamate-meso-2,6-diaminoheptanedioate-D-alanine + N-Acetyl-D-glucosamine(anhydrous)N-Acetylmuramic acid  (periplasm)
   Genes: WP_036162465.1

5. Murein D,D-endopeptidase (murein4px4p) (periplasm) (MDDEP1pp)
   H2O + Two disacharide linked murein units, tetrapeptide corsslinked tetrapeptide (A2pm->D-ala) (middle of chain) => Two linked disacharide tetrapeptide murein units (uncrosslinked, middle of chain)  (periplasm)

6. Murein lytic transglycosylase (murein4p4p) (periplasm) (MLTGY1pp)
   Two linked disacharide tetrapeptide murein units (uncrosslinked, middle of chain) => 2 N-Acetyl-D-glucosamine(anhydrous)N-Acetylmuramyl-tetrapeptide  (periplasm)
   Genes: WP_036162443.1 or WP_036163352.1 or WP_036163588.1 or WP_051436178.1

7. Murein L,D-endopeptidase (murein3px3p) (periplasm) (MLDEP1pp)
   H2O + Two disacharide linked murein units, tripeptide crosslinked tripeptide (A2pm->A2pm) (middle of chain) => Two linked disacharide tripeptide murein units (uncrosslinked, middle of chain)  (periplasm)
   Genes: WP_036158652.1 or WP_036163896.1 or WP_051436117.1

8. Murein lytic transglycosylase (murein3p3p) (periplasm) (MLTGY3pp)
   Two linked disacharide tripeptide murein units (uncrosslinked, middle of chain) => 2 N-Acetyl-D-glucosamine(anhydrous)N-Acetylmuramyl-tripeptide  (periplasm)
   Genes: WP_036162443.1 or WP_036163352.1 or WP_036163588.1 or WP_051436178.1

9. N-Acetyl-D-glucosamine(anhydrous)N-Acetylmuramyl-tripeptide amidase (periplasm) (AGM3PApp)
   N-Acetyl-D-glucosamine(anhydrous)N-Acetylmuramyl-tripeptide + H2O => L-alanine-D-glutamate-meso-2,6-diaminoheptanedioate + N-Acetyl-D-glucosamine(anhydrous)N-Acetylmuramic acid  (periplasm)
   Genes: WP_036162465.1

10. Murein L,D-endopeptidase (murein5px3p) (periplasm) (MLDEP2pp)
   H2O + Two disacharide linked murein units, pentapeptide corsslinked tripeptide (A2pm->A2pm) (middle of chain) => Two linked disacharide pentapeptide and tripeptide murein units (uncrosslinked, middle of chain)  (periplasm)
   Genes: WP_036158652.1 or WP_036163896.1 or WP_051436117.1

11. Murein lytic transglycosylase (murein4p3p) (periplasm) (MLTGY2pp)
   Two linked disacharide tetrapeptide and tripeptide murein units (uncrosslinked, middle of chain) => N-Acetyl-D-glucosamine(anhydrous)N-Acetylmuramyl-tripeptide + N-Acetyl-D-glucosamine(anhydrous)N-Acetylmuramyl-tetrapeptide  (periplasm)
   Genes: WP_036162443.1 or WP_036163352.1 or WP_036163588.1 or WP_051436178.1

Genes: WP_036162465.1, WP_036159950.1, WP_036158652.1, WP_036163896.1, WP_051436117.1, WP_036162443.1, WP_036163352.1, WP_036163588.1, WP_051436178.1